Organism: Brachypodium distachyon
Source: MapMan bin assignment (PLAZA 5.0)

Genes assigned to this bin (1):
- LOC100846504 (uncharacterized LOC100846504)

MapMan bin: Protein biosynthesis > organelle machinery > plastidial ribosome > plastidial ribosome-associated proteins > ribosome biogenesis factor (CRASS)
Identifier: 17.7.2.3.3
Parent bin: Protein biosynthesis > organelle machinery > plastidial ribosome > plastidial ribosome-associated proteins
